Organism: Puniceicoccus vermicola. Proteins placed by automatic annotation (unreviewed entries).

Sub-pathway: FAD from FMN
Step 1 of 1: FAD synthase (EC 2.7.7.2); riboflavin kinase (EC 2.7.1.26). Genes: ribF (H5P30_19950, A0A7X1B1Y8)
  FMN + ATP + H(+) = FAD + diphosphate [RHEA:17237]
  riboflavin + ATP = FMN + ADP + H(+) [RHEA:14357]

Pathway: FAD biosynthesis (cofactor biosynthesis) in Puniceicoccus vermicola.
